Subunit: TRAF1
Organism: Homo sapiens

Predicted complexes listed under this subunit:
- TNFSF9, TNFRSF4, TNFRSF9, TRAF1 [CFinder, Compleat]